BMP15
Organism: Sus scrofa

Receptors in cell-cell communication lists:
- ACVR1: listed by ConnectomeDB2025; inferred from the human pair; PMID 12419820
- ACVR2A: listed by ConnectomeDB2025; inferred from the human pair; PMID 12419820
- BMPR1A: listed by ConnectomeDB2025; inferred from the human pair; PMID 12419820
- BMPR1B: listed by ConnectomeDB2025; inferred from the human pair; PMID 12419820, 22294741
- BMPR2: listed by ConnectomeDB2025; inferred from the human pair; PMID 12419820, 22294741, 35643319